Glutathione biosynthesis in Monilinia laxa

Class: Sulfur metabolism. Proteins placed by automatic annotation (unreviewed entries).

Sub-pathway: glutathione from L-cysteine and L-glutamate
Step 1 of 2: glutamate--cysteine ligase (EC 6.3.2.2). Genes: EYC80_011112 (A0A5N6JRP6)
  L-cysteine + L-glutamate + ATP = gamma-L-glutamyl-L-cysteine + ADP + phosphate + H(+) [RHEA:13285]
Step 2 of 2: glutathione synthase (EC 6.3.2.3). Genes: EYC80_005660 (A0A5N6KEW6)
  gamma-L-glutamyl-L-cysteine + glycine + ATP = glutathione + ADP + phosphate + H(+) [RHEA:13557]

Not placed at a step:
Other members. Genes: EYC80_008337 (A0A5N6JRJ4)
